# Fructose and mannose metabolism - Shewanella psychropiezotolerans
KEGG pathway spsh00051
Organism: Shewanella psychropiezotolerans (Prokaryotes > Bacteria > other Gammaproteobacteria > Shewanella)
Projected from a reference pathway through KEGG orthologs, so not all of it need apply to this organism.
Only part of this genome's gene assignments is listed here.
Class: Metabolism > Carbohydrate metabolism

GDP-Man biosynthesis, Man => GDP-Man (module M01015, partly present)
(1) D-Mannose => D-Mannose 6-phosphate. Reaction R01326.
(2) D-Mannose 6-phosphate <=> D-Mannose 1-phosphate (R01818, EC 5.4.2.8). Catalysed by phosphomannomutase: FM037_26085.
(3) D-Mannose 1-phosphate => GDP-mannose. GTP + D-Mannose 1-phosphate <=> Diphosphate + GDP-mannose (R00885, EC 2.7.7.13). Catalysed by mannose-1-phosphate guanylyltransferase: FM037_09945, FM037_26080.

Further reactions
  D-Fructose => D-Fructose 6-phosphate. ATP + D-Fructose <=> ADP + D-Fructose 6-phosphate (R00760, EC 2.7.1.4). Catalysed by fructokinase: FM037_10170.
  D-Fructose 1,6-bisphosphate => D-Fructose 6-phosphate. D-Fructose 1,6-bisphosphate + H2O <=> D-Fructose 6-phosphate + Orthophosphate (R00762, EC 3.1.3.11). Catalysed by fructose-1,6-bisphosphatase I: FM037_23560.
  D-Fructose 1,6-bisphosphate <=> D-Glyceraldehyde 3-phosphate. D-Fructose 1,6-bisphosphate <=> Glycerone phosphate + D-Glyceraldehyde 3-phosphate (R01068, EC 4.1.2.13). Catalysed by fructose-bisphosphate aldolase, class II: FM037_05340.
  D-Glyceraldehyde 3-phosphate <=> Glycerone phosphate (R01015, EC 5.3.1.1). Catalysed by triosephosphate isomerase (TIM): FM037_06805.
  D-Fructose 1-phosphate <=> Glycerone phosphate + D-Glyceraldehyde (R02568, EC 4.1.2.13). Catalysed by fructose-bisphosphate aldolase, class II: FM037_05340.
  D-Mannitol 1-phosphate <=> Mannitol. D-Mannitol 1-phosphate + H2O <=> Mannitol + Orthophosphate (R02167, EC 3.1.3.22). Catalysed by mannitol-1-/sugar-/sorbitol-6-/2-deoxyglucose-6-phosphatase: hxpB (FM037_01770).
